Gluconeogenesis in Streptomyces griseoluteus

Class: Carbohydrate biosynthesis. Proteins placed by automatic annotation (unreviewed entries).

Member: phosphoenolpyruvate carboxykinase (GTP) (EC 4.1.1.32). Genes: pckG (E5082_02140, A0A4Z1DTP9)
  oxaloacetate + GTP = phosphoenolpyruvate + GDP + CO2 [RHEA:10388]
Member: fructose-bisphosphatase (EC 3.1.3.11). Genes: glpX (E5082_02385, A0A4Z1DPL5)
  beta-D-fructose 1,6-bisphosphate + H2O = beta-D-fructose 6-phosphate + phosphate [RHEA:11064]
Member: glucose-6-phosphate isomerase (EC 5.3.1.9). Genes: pgi (E5082_26795, A0A4Z1D486), pgi (E5082_08095, A0A4Z1DQA9)
  alpha-D-glucose 6-phosphate = beta-D-fructose 6-phosphate [RHEA:11816]
Member: triose-phosphate isomerase (EC 5.3.1.1). Genes: tpiA (E5082_08075, A0A4Z1DP85)
  D-glyceraldehyde 3-phosphate = dihydroxyacetone phosphate [RHEA:18585]
Member: pyruvate carboxylase (EC 6.4.1.1). Genes: E5082_23900 (A0A4Z1D9N3)
  hydrogencarbonate + pyruvate + ATP = oxaloacetate + ADP + phosphate + H(+) [RHEA:20844]
